A KEGG organism pathway
Organism: Erysipelothrix amsterdamensis (Prokaryotes > Bacteria > other Bacillota > Erysipelothrix)
Projected from a reference pathway through KEGG orthologs, so not all of it need apply to this organism.
Only part of this genome's gene assignments is listed here.

[Reactions]
* Enzyme N6-(dihydrolipoyl)lysine => Enzyme N6-(lipoyl)lysine. Enzyme N6-(dihydrolipoyl)lysine + NAD+ <=> Enzyme N6-(lipoyl)lysine + NADH + H+ (R07618, EC 1.8.1.4). Catalysed by dihydrolipoyl dehydrogenase: pdhD_1 (ERYAMS_00483), pdhD_2 (ERYAMS_01543).

The pathway described above: Propanoate metabolism - Erysipelothrix amsterdamensis
KEGG pathway eams00640
Class: Metabolism > Carbohydrate metabolism
